MapMan bin: Photosynthesis > photophosphorylation > ATP synthase complex > peripheral CF1 subcomplex > subunit delta
Species: Zea mays
Database: MapMan bin assignment (MapMan store resource 537)
Identifier: 1.1.9.2.4
Parent bin: Photosynthesis > photophosphorylation > ATP synthase complex > peripheral CF1 subcomplex

Genes assigned to this bin (2):
- LOC100281924 (ATP synthase delta chain)
- LOC103627748 (ATP synthase delta chain, chloroplastic)
